Organism: Dioscorea rotundata
Source: DrotundataCyc enzyme list, placed on PMN pathways by enzyme name (computationally predicted pathway/genome database)

Steps:
1. D-glucopyranose 6-phosphate <=> α-D-glucopyranose 1-phosphate (EC 5.4.2.2)
   enzyme: phosphoglucomutase, encoded by DRNTG_23031, DRNTG_24655, DRNTG_29292, DRNTG_28427, DRNTG_28630, DRNTG_22432
2. α-D-glucopyranose 1-phosphate + UTP + H+ <=> UDP-α-D-glucose + diphosphate (EC 2.7.7.64, 2.7.7.9)
   no enzyme is linked to this step in the database

Genes (6): DRNTG_23031, DRNTG_24655, DRNTG_29292, DRNTG_28427, DRNTG_28630, DRNTG_22432

The pathway described above is: UDP-α-D-glucose biosynthesis I

Identifier: PWY-7343
Synonyms: UDP-D-glucose biosynthesis
Pathway class: UDP-sugar Biosynthesis
Part of: sucrose biosynthesis I (from photosynthesis)
Evidence in the reference record: experimental

Summary (from the reference record of this pathway):
D-glucose is an extremely abundant monosaccharide that is used as an energy source in most organisms, from bacteria to humans. In humans D-glucose is the key source of energy, through aerobic respiration, but other organisms can also metabolize glucose by anaerobic respiration and fermentation. D-Glucose is also used as a precursor for the synthesis of several important substances, such as cellulose and chitin. Many organisms store glucose as an energy and carbon reserve in the form of polymers such as starch and glycogen. In addition, D-glucose is often added onto certain proteins and lipids through glycosylation, which is often critical for their functioning. The form of D-glucose used in biosynthesis is the activated sugar-nucleotide form, and usually the UDP-derived form UDP-α-D-glucose. This common activated form of glucose participates in a variety of enzymatic reactions in the cell, including the synthesis of many polysaccharaides (such as glycogen, starch, laminarin and cellulose), disaccharides (such as sucrose and α,α-trehalose) and a very large number of β-glucosides. It is also the starting molecule for the synthesis of many modified sugars that participate in the synthesis of surface polysaccharides such as the O-antigens of Gram-negative bacteria and the S-layer of Gram-positive bacteria (see superpathway of UDP-glucose-derived O-antigen building blocks biosynthesis). UDP-α-D-glucose can be converted by the enzyme EC 5.1.3.2, UDP-glucose 4-epimerase into UDP-α-D-galactose, which is a precursor for many polysaccharides on its own. It has been suggested that UDP-D-glucose can also act as an extracellular signaling molecule [PMID 12695547].
